Organism: Streptococcus downei MFe28. Proteins placed by automatic annotation (unreviewed entries).

Sub-pathway: CoA from (R)-pantothenate
Step 1 of 5: pantothenate kinase (EC 2.7.1.33). Genes: coaA (NCTC11391_01228, A0A380JE93)
  (R)-pantothenate + ATP = (R)-4'-phosphopantothenate + ADP + H(+) [RHEA:16373]
Step 4 of 5: pantetheine-phosphate adenylyltransferase (EC 2.7.7.3). Genes: coaD (NCTC11391_01002, A0A380JDM5)
  (R)-4'-phosphopantetheine + ATP + H(+) = 3'-dephospho-CoA + diphosphate [RHEA:19801]
Step 5 of 5: dephospho-CoA kinase (EC 2.7.1.24). Genes: coaE (NCTC11391_02089, A0A380JG88)
  3'-dephospho-CoA + ATP = ADP + CoA + H(+) [RHEA:18245]

Pathway: coenzyme A biosynthesis (cofactor biosynthesis) in Streptococcus downei MFe28.
